Organism: Paraprevotella xylaniphila YIT 11841, genome GCF_900683745.1 (Bacteroidota); 2 of 18 orthologous groups of one pathway present.

- VirB4, Type IV secretion system ATPase VirB4 (COG3451): E0E47_RS06740 (WP_005840604.1, 833 aa)
- VirD4, Type IV secretion/DNA transfer system ATPase VirD4/TraG/TraD (COG3505): E0E47_RS06675 (WP_130893286.1, 401 aa)
Not found in this genome: VirB1 (COG6031), VirB2 (COG3838), VirB3 (COG3702), VirB5 (COG6032), VirB6 (COG3704), VirB7 (COG6033), VirB8 (COG3736), VirB9 (COG3504), VirB10 (COG2948), VirB11 (COG0630), VirD2 (COG3843), VirJ (COG3946), TraF (COG4959), TrbD (COG5268), TrbF (COG3701), TrbL (COG3846)

Pathway or system: Type IV secretion system.
